Pathway: Taurine and hypotaurine metabolism - Pantoea piersonii
KEGG pathway kpie00430
Organism: Pantoea piersonii (Prokaryotes > Bacteria > Enterobacteria > Pantoea)
The steps and any description are KEGG's general ones. This genome's genes are matched to them by orthology.
Class: Metabolism > Metabolism of other amino acids

## Phosphate acetyltransferase-acetate kinase pathway, acetyl-CoA => acetate (module M00579, complete in this genome)
1) Acetyl-CoA <=> Acetyl phosphate. Acetyl-CoA + Orthophosphate <=> CoA + Acetyl phosphate (R00230, EC 2.3.1.8). Catalysed by phosphate acetyltransferase: pta (N5580_05415).
2) Acetyl phosphate <=> Acetate. ATP + Acetate <=> ADP + Acetyl phosphate (R00315, EC 2.7.2.1). Catalysed by acetate kinase: ackA (N5580_05420).

## Further reactions
Taurine => 5-L-Glutamyl-taurine. (5-L-Glutamyl)-peptide + Taurine <=> Peptide + 5-L-Glutamyl-taurine (R01687, EC 2.3.2.2). Catalysed by gamma-glutamyltranspeptidase / glutathione hydrolase: ggt (N5580_01030), N5580_17670.
Taurine => Aminoacetaldehyde + Sulfite. Taurine + 2-Oxoglutarate + Oxygen <=> Sulfite + Aminoacetaldehyde + Succinate + CO2 (R05320, EC 1.14.11.17). Catalysed by taurine dioxygenase: tauD (N5580_01370).

## Modules complete in this genome
Phosphate acetyltransferase-acetate kinase pathway, acetyl-CoA => acetate (M00579)
